S-adenosylmethioninamine biosynthesis in Eubucco bourcierii

Class: Amine and polyamine biosynthesis. Proteins placed by automatic annotation (unreviewed entries).

Sub-pathway: S-adenosylmethioninamine from S-adenosyl-L-methionine
Step 1 of 1: adenosylmethionine decarboxylase (EC 4.1.1.50). Genes: Amd1 (EUBBOU_R05373, A0A7K8X6Z1)
  S-adenosyl-L-methionine + H(+) = S-adenosyl 3-(methylsulfanyl)propylamine + CO2 [RHEA:15981]
